Pathway: Pentose and glucuronate interconversions - Tropheryma whipplei Twist
KEGG pathway twh00040
Organism: Tropheryma whipplei Twist (Prokaryotes > Bacteria > Actinomycetota > Tropheryma)
Derived from the reference map by orthology, which does not show that the pathway is active here.
Class: Metabolism > Carbohydrate metabolism

Reactions
  3-Dehydro-L-gulonate 6-phosphate => L-Xylulose 5-phosphate. 3-Dehydro-L-gulonate 6-phosphate + H+ <=> L-Xylulose 5-phosphate + CO2 (R07125, EC 4.1.1.85). Catalysed by 3-dehydro-L-gulonate-6-phosphate decarboxylase: TWT_649.
  D-Ribulose 5-phosphate <=> D-Xylulose 5-phosphate (R01529, EC 5.1.3.1). Catalysed by ribulose-phosphate 3-epimerase: rpe (TWT_357).
  L-Ribulose 5-phosphate <=> L-Xylulose 5-phosphate (R03244, EC 5.1.3.22). Catalysed by L-ribulose-5-phosphate 3-epimerase: sgaU (TWT_648).
  L-Ribulose 5-phosphate <=> D-Xylulose 5-phosphate (R05850, EC 5.1.3.4). Catalysed by L-ribulose-5-phosphate 4-epimerase: araD (TWT_647).
